Organism: Gallus gallus

Inferred computationally, by protein orthology, from the curated human pathway; names of forms and residue numbers follow that pathway's proteins.

Steps:

1. CTNS cotransports CySS-, H+ from lysosomal lumen to cytosol
Reaction: CySS- [lysosomal lumen] + H+ [lysosomal lumen] → CySS- [cytosol] + H+ [cytosol]
Catalyst: CTNS [lysosomal membrane], L-cystine transmembrane transporter activity
Where:
  CySS- = L-cystine zwitterion
Evidence (PubMed): 9537412, 27102039, 10571941, 22649030

Participating genes (sub-pathways included) (3): CTNS, SLC15A1, SLC15A4

These steps make up the pathway: SLC-mediated transport of oligopeptides
Reactome R-GGA-9959399; GO: oligopeptide transmembrane transport (GO:0035672)

Parent pathway: SLC-mediated transmembrane transport
Child pathways:
- Proton/oligopeptide cotransporters